A KEGG organism pathway
Organism: Mesorhizobium sp. WSM1497 (Prokaryotes > Bacteria > Alphaproteobacteria > Mesorhizobium)
The steps and any description are KEGG's general ones. This genome's genes are matched to them by orthology.

Reaction sequence 1:
Step 1: Pantothenate => D-4'-Phosphopantothenate. ATP + Pantothenate <=> ADP + D-4'-Phosphopantothenate (R03018, EC 2.7.1.33). Catalysed by type I pantothenate kinase: A9K65_002375.
Step 2: D-4'-Phosphopantothenate => (R)-4'-Phosphopantothenoyl-L-cysteine. CTP + D-4'-Phosphopantothenate + L-Cysteine <=> CMP + Diphosphate + (R)-4'-Phosphopantothenoyl-L-cysteine (R04231, EC 6.3.2.5). Catalysed by phosphopantothenoylcysteine decarboxylase / phosphopantothenate---cysteine ligase: A9K65_009300.
Step 3: (R)-4'-Phosphopantothenoyl-L-cysteine => Pantetheine 4'-phosphate. (R)-4'-Phosphopantothenoyl-L-cysteine <=> Pantetheine 4'-phosphate + CO2 (R03269, EC 4.1.1.36). Catalysed by phosphopantothenoylcysteine decarboxylase / phosphopantothenate---cysteine ligase: A9K65_009300.
Step 4: Pantetheine 4'-phosphate <=> Dephospho-CoA. ATP + Pantetheine 4'-phosphate <=> Diphosphate + Dephospho-CoA (R03035, EC 2.7.7.3). Catalysed by pantetheine-phosphate adenylyltransferase: A9K65_022555.
Step 5: Dephospho-CoA => CoA. ATP + Dephospho-CoA <=> ADP + CoA (R00130, EC 2.7.1.24). Catalysed by dephospho-CoA kinase: A9K65_004470.

Reaction sequence 2:
Step 1: Uracil <=> 5,6-Dihydrouracil. 5,6-Dihydrouracil + NAD+ <=> Uracil + NADH + H+ (R00977, EC 1.3.1.1). Catalysed by dihydropyrimidine dehydrogenase (NAD+) subunit PreT: A9K65_016740; dihydropyrimidine dehydrogenase (NAD+) subunit PreA: A9K65_016745.
Step 2: 5,6-Dihydrouracil => 3-Ureidopropionate. 5,6-Dihydrouracil + H2O <=> 3-Ureidopropionate (R02269, EC 3.5.2.2). Catalysed by dihydropyrimidinase: A9K65_016825.
Step 3: 3-Ureidopropionate => beta-Alanine. 3-Ureidopropionate + H2O <=> beta-Alanine + CO2 + Ammonia (R00905, EC 3.5.1.6). Catalysed by beta-ureidopropionase / N-carbamoyl-L-amino-acid hydrolase: A9K65_016820, A9K65_025850.
Step 4: New starting compound: Thymine => (R)-5,6-Dihydrothymine. (R)-5,6-Dihydrothymine + NAD+ <=> Thymine + NADH + H+ (R11026, EC 1.3.1.1). Catalysed by dihydropyrimidine dehydrogenase (NAD+) subunit PreT: A9K65_016740; dihydropyrimidine dehydrogenase (NAD+) subunit PreA: A9K65_016745.
Step 5: (R)-5,6-Dihydrothymine => (R)-3-Ureidoisobutyrate. (R)-5,6-Dihydrothymine + H2O <=> (R)-3-Ureidoisobutyrate (R03055, EC 3.5.2.2). Catalysed by dihydropyrimidinase: A9K65_016825.
Step 6: (R)-3-Ureidoisobutyrate => (R)-3-Amino-2-methylpropanoate. (R)-3-Ureidoisobutyrate + H2O <=> (R)-3-Amino-2-methylpropanoate + CO2 + Ammonia (R04666, EC 3.5.1.6). Catalysed by beta-ureidopropionase / N-carbamoyl-L-amino-acid hydrolase: A9K65_016820, A9K65_025850.

Reaction sequence 3 (genes listed for only part of it):
Step 1: L-Valine <=> 3-Methyl-2-oxobutanoic acid. L-Valine + 2-Oxoglutarate <=> 3-Methyl-2-oxobutanoic acid + L-Glutamate (R01214, EC 2.6.1.42). Catalysed by branched-chain amino acid aminotransferase: A9K65_011450, A9K65_027010.
Step 2: 3-Methyl-2-oxobutanoic acid => 2-Dehydropantoate. 5,10-Methylenetetrahydrofolate + 3-Methyl-2-oxobutanoic acid + H2O <=> Tetrahydrofolate + 2-Dehydropantoate (R01226, EC 2.1.2.11). Catalysed by 3-methyl-2-oxobutanoate hydroxymethyltransferase: A9K65_016420, A9K65_019120, A9K65_030255.
Step 3: 2-Dehydropantoate <=> (R)-Pantoate. (R)-Pantoate + NADP+ <=> 2-Dehydropantoate + NADPH + H+ (R02472, EC 1.1.1.169). Catalysed by 2-dehydropantoate 2-reductase: A9K65_003055, A9K65_003295.
Step 4: New starting compound: L-Aspartate => beta-Alanine. Reaction R00489. No gene is listed for this step.
Step 5: (R)-Pantoate + beta-Alanine => Pantothenate. ATP + (R)-Pantoate + beta-Alanine <=> AMP + Diphosphate + Pantothenate (R02473, EC 6.3.2.1). Catalysed by pantoate--beta-alanine ligase: A9K65_019115, A9K65_030250.

Further reactions:
* 3-Aminopropanal => beta-Alanine. 3-Aminopropanal + NAD+ + H2O <=> beta-Alanine + NADH + H+ (R00904, EC 1.2.1.3). Catalysed by aldehyde dehydrogenase (NAD+): A9K65_003530, A9K65_014930, A9K65_020830, A9K65_029450.
* Pantetheine 4'-phosphate <=> Dephospho-CoA. Dephospho-CoA + H2O <=> Pantetheine 4'-phosphate + AMP (R03036, EC 3.6.1.9). Catalysed by nucleoside triphosphate diphosphatase: A9K65_019955.
* CoA + Apo-[acyl-carrier protein] => Acyl-carrier protein + Adenosine 3',5'-bisphosphate. CoA + Apo-[acyl-carrier protein] <=> Adenosine 3',5'-bisphosphate + Acyl-carrier protein (R01625, EC 2.7.8.7, 2.7.8.-). Catalysed by holo-[acyl-carrier protein] synthase: A9K65_026495; 4'-phosphopantetheinyl transferase: A9K65_030995.
* Pyruvate => (S)-2-Acetolactate. (S)-2-Acetolactate + CO2 <=> 2 Pyruvate (R00226, EC 2.2.1.6). Catalysed by acetolactate synthase I/II/III large subunit: A9K65_001575, A9K65_007745, A9K65_014155, A9K65_016880, A9K65_017390, A9K65_017550, A9K65_028725; acetolactate synthase I/III small subunit: A9K65_017555.
* (S)-2-Acetolactate => (R)-2,3-Dihydroxy-3-methylbutanoate. (R)-2,3-Dihydroxy-3-methylbutanoate + NADP+ <=> (S)-2-Acetolactate + NADPH + H+ (R04439, EC 1.1.1.86). Catalysed by ketol-acid reductoisomerase: A9K65_017640.
* (R)-2,3-Dihydroxy-3-methylbutanoate => 3-Methyl-2-oxobutanoic acid. (R)-2,3-Dihydroxy-3-methylbutanoate <=> 3-Methyl-2-oxobutanoic acid + H2O (R04441, EC 4.2.1.9). Catalysed by dihydroxy-acid dehydratase: A9K65_000790, A9K65_018775.
* Pantetheine => Pantetheine 4'-phosphate. ATP + Pantetheine <=> ADP + Pantetheine 4'-phosphate (R02971, EC 2.7.1.33). Catalysed by type I pantothenate kinase: A9K65_002375.
* N-((R)-Pantothenoyl)-L-cysteine => (R)-4'-Phosphopantothenoyl-L-cysteine. ATP + N-((R)-Pantothenoyl)-L-cysteine <=> ADP + (R)-4'-Phosphopantothenoyl-L-cysteine (R04391, EC 2.7.1.33). Catalysed by type I pantothenate kinase: A9K65_002375.

The pathway described above: Pantothenate and CoA biosynthesis - Mesorhizobium sp. WSM1497
KEGG pathway mesw00770
Class: Metabolism > Metabolism of cofactors and vitamins

Modules complete in this genome:
* Valine/isoleucine biosynthesis, pyruvate => valine / 2-oxobutanoate => isoleucine (M00019)
* Pyrimidine degradation, uracil => beta-alanine, thymine => 3-aminoisobutanoate (M00046)
* Coenzyme A biosynthesis, pantothenate => CoA (M00120)
